Serine racemase (SRR, UniProt A0JNI4)

Organism: Bos taurus
EC: 4.3.1.17; 4.3.1.18; 5.1.1.18

Function:
Catalyzes the synthesis of D-serine from L-serine. D-serine is a key coagonist with glutamate at NMDA receptors. Has dehydratase activity towards both L-serine and D-serine (By similarity).

Reactions catalysed:
L-Serine => D-Serine